Organism: Mycobacterium shigaense. Proteins placed by automatic annotation (unreviewed entries).

Sub-pathway: NH(3) and pyruvate from L-alanine
Step 1 of 1: alanine dehydrogenase (EC 1.4.1.1). Genes: ald (MSG_01749, A0A1Z4EG29)
  L-alanine + NAD(+) + H2O = pyruvate + NH4(+) + NADH + H(+) [RHEA:18405]

Pathway: L-alanine degradation via dehydrogenase pathway (amino-acid degradation) in Mycobacterium shigaense.
